A KEGG organism pathway
Organism: Nautilia sp. PV-1 (Prokaryotes > Bacteria > Campylobacterota > Nautilia)
Derived from the reference map by orthology, which does not show that the pathway is active here.

## Reactions
* beta-Alanine => Pantothenate. ATP + (R)-Pantoate + beta-Alanine <=> AMP + Diphosphate + Pantothenate (R02473, EC 6.3.2.1). Catalysed by pantoate--beta-alanine ligase: C3L23_07240.
* L-Aspartate => beta-Alanine. L-Aspartate <=> beta-Alanine + CO2 (R00489, EC 4.1.1.11). Catalysed by aspartate 1-decarboxylase: C3L23_08720.

This pathway is beta-Alanine metabolism - Nautilia sp. PV-1.
KEGG pathway nap00410
Class: Metabolism > Metabolism of other amino acids
